Glyoxylate cycle in Fusarium floridanum

Class: Carbohydrate metabolism. Proteins placed by automatic annotation (unreviewed entries).

Sub-pathway: (S)-malate from isocitrate
Step 2 of 2: malate synthase (EC 2.3.3.9). Genes: CEP51_014026 (A0A428Q0I8), CEP51_000327 (A0A428SNK8)
  glyoxylate + acetyl-CoA + H2O = (S)-malate + CoA + H(+) [RHEA:18181]
